MapMan bin: Coenzyme metabolism > phylloquinone biosynthesis
Species: Trochodendron aralioides
Database: MapMan bin assignment (PLAZA 5.0)
Identifier: 7.14
Parent bin: Coenzyme metabolism
Child terms with annotated genes: Coenzyme metabolism > phylloquinone biosynthesis > salvage phytyl-diphosphate biosynthesis (1); Coenzyme metabolism > phylloquinone biosynthesis > isochorismate synthase (ICS) (2); Coenzyme metabolism > phylloquinone biosynthesis > multifunctional phylloquinone biosynthesis protein (PHYLLO) (1); Coenzyme metabolism > phylloquinone biosynthesis > 2-succinylbenzoate:CoA ligase (MenE) (1); Coenzyme metabolism > phylloquinone biosynthesis > 1,4-dihydroxy-2-naphthoyl-CoA synthase (MenB/DHNS) (1); Coenzyme metabolism > phylloquinone biosynthesis > 1,4-dihydroxy-2-naphthoyl-CoA thioesterase (MenH/DHNAT) (2); Coenzyme metabolism > phylloquinone biosynthesis > 1,4-dihydroxy-2-naphtoate-phytyltransferase (MenA/ABC4) (2); Coenzyme metabolism > phylloquinone biosynthesis > 2-phytyl-1,4-naphthoquinone methyltransferase (MenG) (1)

Coenzyme metabolism > phylloquinone biosynthesis > salvage phytyl-diphosphate biosynthesis (1):
- TAR629G2232

Coenzyme metabolism > phylloquinone biosynthesis > isochorismate synthase (ICS) (2):
- TAR622G0338
- TAR622G0519

Coenzyme metabolism > phylloquinone biosynthesis > multifunctional phylloquinone biosynthesis protein (PHYLLO) (1):
- TAR629G1044

Coenzyme metabolism > phylloquinone biosynthesis > 2-succinylbenzoate:CoA ligase (MenE) (1):
- TAR627G0736

Coenzyme metabolism > phylloquinone biosynthesis > 1,4-dihydroxy-2-naphthoyl-CoA synthase (MenB/DHNS) (1):
TAR374G0881

Coenzyme metabolism > phylloquinone biosynthesis > 1,4-dihydroxy-2-naphthoyl-CoA thioesterase (MenH/DHNAT) (2):
TAR365G1214, TAR636G1418

Coenzyme metabolism > phylloquinone biosynthesis > 1,4-dihydroxy-2-naphtoate-phytyltransferase (MenA/ABC4) (2):
- TAR628G1271
- TAR376G0398

Coenzyme metabolism > phylloquinone biosynthesis > 2-phytyl-1,4-naphthoquinone methyltransferase (MenG) (1):
TAR622G1138
